Terpenoid backbone biosynthesis - Candidatus Beckwithbacteria bacterium GW2011_GWC1_49_16
KEGG pathway mib00900
Organism: Candidatus Beckwithbacteria bacterium GW2011_GWC1_49_16 (Prokaryotes > Bacteria > Bacteria incertae sedis > Bacteria candidate phyla)
Projected from a reference pathway through KEGG orthologs, so not all of it need apply to this organism.
Class: Metabolism > Metabolism of terpenoids and polyketides

Terpenoids, also known as isoprenoids, are a large class of natural products consisting of isoprene (C5) units. There are two biosynthetic pathways, the mevalonate pathway and the non-mevalonate pathway or the MEP/DOXP pathway, for the terpenoid building blocks: isopentenyl diphosphate (IPP) and dimethylallyl diphosphate (DMAPP). The action of prenyltransferases then generates higher-order building blocks: geranyl diphosphate (GPP), farsenyl diphosphate (FPP), and geranylgeranyl diphosphate (GGPP), which are the precursors of monoterpenoids (C10), sesquiterpenoids (C15), and diterpenoids (C20), respectively. Condensation of these building blocks gives rise to the precursors of sterols (C30) and carotenoids (C40). The MEP/DOXP pathway is absent in higher animals and fungi, but in green plants the MEP/DOXP and mevalonate pathways co-exist in separate cellular compartments. The MEP/DOXP pathway, operating in the plastids, is responsible for the formation of essential oil monoterpenes and linalyl acetate, some sesquiterpenes, diterpenes, and carotenoids and phytol. The mevalonate pathway, operating in the cytosol, gives rise to triterpenes, sterols, and most sesquiterpenes.

## C5 isoprenoid biosynthesis, mevalonate pathway (module M00095, partly present)
Step 1: Acetyl-CoA <=> Acetoacetyl-CoA. 2 Acetyl-CoA <=> CoA + Acetoacetyl-CoA (R00238, EC 2.3.1.9). Catalysed by acetyl-CoA C-acetyltransferase: UY43_C0001G1156.
Step 2: Acetoacetyl-CoA + Acetyl-CoA => (S)-3-Hydroxy-3-methylglutaryl-CoA. (S)-3-Hydroxy-3-methylglutaryl-CoA + CoA <=> Acetyl-CoA + H2O + Acetoacetyl-CoA (R01978, EC 2.3.3.10). Catalysed by hydroxymethylglutaryl-CoA synthase: UY43_C0001G1155.
Step 3: (S)-3-Hydroxy-3-methylglutaryl-CoA => (R)-Mevalonate. (R)-Mevalonate + CoA + 2 NADP+ <=> (S)-3-Hydroxy-3-methylglutaryl-CoA + 2 NADPH + 2 H+ (R02082, EC 1.1.1.34). Catalysed by hydroxymethylglutaryl-CoA reductase (NADPH): UY43_C0001G1154.
Step 4: (R)-Mevalonate => (R)-5-Phosphomevalonate. ATP + (R)-Mevalonate <=> ADP + (R)-5-Phosphomevalonate (R02245, EC 2.7.1.36). Catalysed by mevalonate kinase: UY43_C0001G1158, UY43_C0001G1159.
Step 5: (R)-5-Phosphomevalonate => (R)-5-Diphosphomevalonate. Reaction R03245. No gene is listed for this step.
Step 6: (R)-5-Diphosphomevalonate => Isopentenyl diphosphate. ATP + (R)-5-Diphosphomevalonate <=> ADP + Orthophosphate + Isopentenyl diphosphate + CO2 (R01121, EC 4.1.1.33). Catalysed by diphosphomevalonate decarboxylase: mvaD (UY43_C0001G1160).
Step 7: Isopentenyl diphosphate <=> Dimethylallyl diphosphate (R01123, EC 5.3.3.2). Catalysed by isopentenyl-diphosphate Delta-isomerase: UY43_C0001G0779.

## Further reactions
trans,trans-Farnesyl diphosphate => di-trans,poly-cis-Undecaprenyl diphosphate. trans,trans-Farnesyl diphosphate + 8 Isopentenyl diphosphate <=> di-trans,poly-cis-Undecaprenyl diphosphate + 8 Diphosphate (R06447, EC 2.5.1.31). Catalysed by undecaprenyl diphosphate synthase: uppS (UY43_C0001G0002).
